Pathway: Mannose type O-glycan biosynthesis - Haliotis asinina (tropical abalone)
KEGG pathway hasi00515
Organism: Haliotis asinina (tropical abalone) (Eukaryotes > Animals > other Protostomes > Mollusks)
Derived from the reference map by orthology, which does not show that the pathway is active here.
Only part of this genome's gene assignments is listed here.
Class: Metabolism > Glycan biosynthesis and metabolism

O-glycan biosynthesis, mannose type (core M3) (module M00872, partly present)
(1) Dolichyl phosphate D-mannose + [Protein]-L-serine => (Man)1 (Ser/Thr)1. Dolichyl phosphate D-mannose + [Protein]-L-serine <=> Dolichyl phosphate + G13027 (R07620, EC 2.4.1.109). Catalysed by dolichyl-phosphate-mannose-protein mannosyltransferase: 137273421, 137294227.
(2) (Man)1 (Ser/Thr)1 => (GlcNAc)1 (Man)1 (Ser/Thr)1. UDP-N-acetyl-D-glucosamine + G13027 <=> UDP + G13087 (R11407, EC 2.4.1.312). Catalysed by protein O-mannose beta-1,4-N-acetylglucosaminyltransferase: 137258502.
(3) (GlcNAc)1 (Man)1 (Ser/Thr)1 => O-mannose core M3. G13087 + UDP-N-acetyl-D-galactosamine <=> O-mannose core M3 + UDP (R12292, EC 2.4.1.313). Catalysed by beta-1,3-N-acetylgalactosaminyltransferase 2: 137294324.
(4) O-mannose core M3 => Phospho-core M3. Reaction R12293.
(5) New starting compound: CTP + D-Ribitol 5-phosphate => CDP-ribitol. CTP + D-Ribitol 5-phosphate <=> Diphosphate + CDP-ribitol (R02921, EC 2.7.7.40). Catalysed by D-ribitol-5-phosphate cytidylyltransferase: 137298023.
(6) CDP-ribitol + Phospho-core M3 => (GalNAc)1 (GlcNAc)1 (Man)1 (Rib-ol)1 (P)2 (Ser/Thr)1. Phospho-core M3 + CDP-ribitol <=> G13093 + CMP (R12294, EC 2.7.8.-). Catalysed by fukutin: 137256459, 137259417, 137291208, 137291341.
(7) (GalNAc)1 (GlcNAc)1 (Man)1 (Rib-ol)1 (P)2 (Ser/Thr)1 => (GalNAc)1 (GlcNAc)1 (Man)1 (Rib-ol)2 (P)3 (Ser/Thr)1. G13093 + CDP-ribitol <=> G13094 + CMP (R12295, EC 2.7.8.-). Catalysed by fukutin-related protein: 137277632.
(8) (GalNAc)1 (GlcNAc)1 (Man)1 (Rib-ol)2 (P)3 (Ser/Thr)1 => (GalNAc)1 (GlcNAc)1 (Man)1 (Rib-ol)2 (Xyl)1 (P)3 (Ser/Thr)1. UDP-D-xylose + G13094 <=> UDP + G13095 (R12244, EC 2.4.2.61). Catalysed by alpha-dystroglycan beta1,4-xylosyltransferase: 137296179.
(9) (GalNAc)1 (GlcNAc)1 (Man)1 (Rib-ol)2 (Xyl)1 (P)3 (Ser/Thr)1 => (GalNAc)1 (GlcA)1 (GlcNAc)1 (Man)1 (Rib-ol)2 (Xyl)1 (P)3 (Ser/Thr)1. G13095 + UDP-D-glucuronate <=> G13096 + UDP (R12296, EC 2.4.1.-). Catalysed by beta-1,4-glucuronyltransferase 1: 137293789.
(10) (GalNAc)1 (GlcA)1 (GlcNAc)1 (Man)1 (Rib-ol)2 (Xyl)1 (P)3 (Ser/Thr)1 => (GalNAc)1 (GlcA)1 (GlcNAc)1 (Man)1 (Rib-ol)2 (Xyl)2 (P)3 (Ser/Thr)1. G13096 + UDP-D-xylose <=> G13097 + UDP (R12297, EC 2.4.2.-). Catalysed by glycosyltransferase-like protein LARGE: 137261646.
(11) (GalNAc)1 (GlcA)1 (GlcNAc)1 (Man)1 (Rib-ol)2 (Xyl)2 (P)3 (Ser/Thr)1 => (GalNAc)1 (GlcA)2 (GlcNAc)1 (Man)1 (Rib-ol)2 (Xyl)2 (P)3 (Ser/Thr)1. G13097 + UDP-D-glucuronate <=> G13098 + UDP (R12298, EC 2.4.1.-). Catalysed by glycosyltransferase-like protein LARGE: 137261646.

Further reactions
* (Man)1 (Ser/Thr)1 => (GlcNAc)1 (Man)1 (Ser/Thr)1. UDP-N-acetyl-D-glucosamine + G13027 <=> UDP + G13026 (R07619, EC 2.4.1.-). Catalysed by beta-1,2-N-acetylglucosaminyltransferase: 137291384.

Other genes on the map
* 137295264: galactosylgalactosylxylosylprotein 3-beta-glucuronosyltransferase 1-like [K00735; EC 2.4.1.135]
* 137288005: beta-1,4-galactosyltransferase 4-like [K07966; EC 2.4.1.22, 2.4.1.90, 2.4.1.38, 2.4.1.-]
* 137257379: beta-1,4-galactosyltransferase 4-like [K07968; EC 2.4.1.90, 2.4.1.38, 2.4.1.-]
* 137257382: beta-1,4-galactosyltransferase 3-like [K07968; EC 2.4.1.90, 2.4.1.38, 2.4.1.-]
* 137258054: beta-1,4-galactosyltransferase 3-like isoform X1 [K07968; EC 2.4.1.90, 2.4.1.38, 2.4.1.-]
* 137280912: beta-1,4-galactosyltransferase 4-like [K07968; EC 2.4.1.90, 2.4.1.38, 2.4.1.-]
* 137286346: beta-1,4-N-acetylgalactosaminyltransferase bre-4-like [K07968; EC 2.4.1.90, 2.4.1.38, 2.4.1.-]
* 137286974: beta-1,4-N-acetylgalactosaminyltransferase bre-4-like [K07968; EC 2.4.1.90, 2.4.1.38, 2.4.1.-]
* 137298892: beta-1,4-galactosyltransferase 3-like [K07968; EC 2.4.1.90, 2.4.1.38, 2.4.1.-]
